Organism: Homo sapiens
Evidence: text mining, prediction, high-throughput screens or automatic expansion of pathway diagrams; not curated as such by hand

Text-mined or predicted regulation:
1. PPARD (Peroxisome proliferator-activated receptor delta) induces transcription of [this gene product] [GEREDB; PMID 20719759]
2. PPARG (Peroxisome proliferator-activated receptor gamma) induces transcription of [this gene product] [GEREDB; PMID 20719759]
3. Transcription factors without a cited paper, each regulates transcription of [this gene product]: BACH1, SOX10, ZBTB11 [ReMap, DoRothEA confidence D]; CEBPA, CTCF, ESR1, ETS1, FOS, HNF4A, STAT1, TFAP2C [PAZAR, DoRothEA confidence D]; E2F4 [ARACNe-GTEx, PAZAR, DoRothEA confidence D]; MITF [PAZAR, ReMap, DoRothEA confidence B]; TCF4 [ENCODE-proximal]

Target: GPAT4
Identifier: Q86UL3
Protein name: Glycerol-3-phosphate acyltransferase 4